One subsystem of Path2Models BMID000000142614, a genome-scale metabolic model of Cryptococcus gattii serotype B (strain WM276 / ATCC MYA-4071): 6 reactions and 3 genes.
The model assigns no subsystems; reactions are grouped by the KEGG pathway of their KEGG reaction, so a group may be only a fragment of its pathway. Arrows are two-way because the pipeline did not curate directions.

1. R07771, EC 2.7.7.63
   AMP + a [lipoyl-carrier protein] N6-lipoyl-L-lysine <=> lipoyl-AMP(1-) + apoprotein  (intracellular)
   Genes: CGB_B6090C

2. ATP:lipoate adenylyltransferase, EC 2.7.7.63
   H(+) + lipoate + ATP <=> diphosphate(3-) + lipoyl-AMP(1-)  (intracellular)
   Genes: CGB_B6090C

3. lipoyl-[acp]:protein N6-lipoyltransferase, EC 2.3.1.181
   holo-[acyl-carrier protein] + a [lipoyl-carrier protein] N6-lipoyl-L-lysine <=> Lipoyl-[acp] + apoprotein  (intracellular)
   Genes: CGB_G5190W

4. octanoyl-[acp]:sulfur sulfurtransferase, EC 2.8.1.8
   2 5'-deoxyadenosine + 2 L-methionine zwitterion + Lipoyl-[acp] <=> 2 S-adenosyl-L-methionine + 2 a sulfur acceptor + octanoyl-[acyl-carrier protein]  (intracellular)
   Genes: CGB_D3020C

5. protein N6-(octanoyl)lysine:sulfur sulfurtransferase, EC 2.8.1.8
   2 5'-deoxyadenosine + 2 L-methionine zwitterion + a [lipoyl-carrier protein] N6-lipoyl-L-lysine <=> 2 S-adenosyl-L-methionine + Protein N6-(octanoyl)lysine + 2 a sulfur acceptor  (intracellular)
   Genes: CGB_D3020C

6. octanoyl-[acp]:protein N6-octanoyltransferase, EC 2.3.1.181
   apoprotein + octanoyl-[acyl-carrier protein] <=> Protein N6-(octanoyl)lysine + holo-[acyl-carrier protein]  (intracellular)
   Genes: CGB_G5190W

Genes: CGB_D3020C, CGB_G5190W, CGB_B6090C

Subsystem: Lipoic acid metabolism